# O-Antigen repeat unit biosynthesis - Pseudoalteromonas phenolica
KEGG pathway pphe00542
Organism: Pseudoalteromonas phenolica (Prokaryotes > Bacteria > other Gammaproteobacteria > Pseudoalteromonas)
The steps and any description are KEGG's general ones. This genome's genes are matched to them by orthology.
Class: Metabolism > Glycan biosynthesis and metabolism

O-antigen is a repetitive glycan polymer synthesized as the most variable part in the lipopolysaccharide (LPS) biosynthesis (map00541). Structural diversity of O-antigen repeat units results from genetic diversity as summarized here for completely sequenced Escherichia coli genomes, many of which are for pathogenic strains.

Genes
- PP2015_432: Undecaprenylphosphate N-acetylglucosamine 1-phosphate transferase [K02851; EC 2.7.8.33, 2.7.8.35]
